# Protein modification > phosphorylation > TKL protein kinase superfamily > LRR-X protein kinase families

Organism: Vanilla planifolia
Source: MapMan bin assignment (PLAZA 5.0)

Protein modification > phosphorylation > TKL protein kinase superfamily > LRR-X protein kinase families > protein kinase (LRR-Xa) (2):
HPP92_009177, HPP92_009183

Protein modification > phosphorylation > TKL protein kinase superfamily > LRR-X protein kinase families > protein kinase (LRR-Xb) (7):
- HPP92_023774
- HPP92_016705
- HPP92_008675
- HPP92_008688
- HPP92_009053
- HPP92_023775
- HPP92_007302

Protein modification > phosphorylation > TKL protein kinase superfamily > LRR-X protein kinase families > protein kinase (LRR-Xc) (1):
HPP92_010138

Identifier: 18.4.1.10
Parent bin: Protein modification > phosphorylation > TKL protein kinase superfamily
Child terms with annotated genes: Protein modification > phosphorylation > TKL protein kinase superfamily > LRR-X protein kinase families > protein kinase (LRR-Xa) (2); Protein modification > phosphorylation > TKL protein kinase superfamily > LRR-X protein kinase families > protein kinase (LRR-Xb) (7); Protein modification > phosphorylation > TKL protein kinase superfamily > LRR-X protein kinase families > protein kinase (LRR-Xc) (1)
